A KEGG organism pathway
Organism: Aeromonas encheleia (Prokaryotes > Bacteria > other Gammaproteobacteria > Aeromonas)
The steps and any description are KEGG's general ones. This genome's genes are matched to them by orthology.

Reactions:
  L-Arginine <=> D-Arginine (R00567, EC 5.1.1.10). Catalysed by amino-acid racemase: ygeA (NCTC12917_00766); amino-acid racemase: alr (NCTC12917_01618).
  L-Alanine <=> D-Alanine (R00401, EC 5.1.1.1). Catalysed by alanine racemase: alr-1 (NCTC12917_03361).
  D-Alanine => D-Alanyl-D-alanine. ATP + 2 D-Alanine <=> ADP + Orthophosphate + D-Alanyl-D-alanine (R01150, EC 6.3.2.4). Catalysed by D-alanine-D-alanine ligase: ddl (NCTC12917_02252).
  L-Glutamine <=> D-Glutamine (R00579, EC 5.1.1.10). Catalysed by amino-acid racemase: ygeA; amino-acid racemase: alr.
  D-Glutamine => D-Glutamate. D-Glutamine + H2O <=> D-Glutamate + Ammonia (R01579, EC 3.5.1.2). Catalysed by glutaminase: glsA (NCTC12917_00859).
  D-Glutamate => UDP-N-acetylmuramoyl-L-alanyl-D-glutamate. ATP + UDP-N-acetylmuramoyl-L-alanine + D-Glutamate <=> ADP + Orthophosphate + UDP-N-acetylmuramoyl-L-alanyl-D-glutamate (R02783, EC 6.3.2.9). Catalysed by UDP-N-acetylmuramoylalanine--D-glutamate ligase: murD (NCTC12917_03784).
  L-Glutamate <=> D-Glutamate (R00260, EC 5.1.1.3). Catalysed by glutamate racemase: murI (NCTC12917_00059).
  L-Serine <=> D-Serine (R00589, EC 5.1.1.10). Catalysed by amino-acid racemase: ygeA; amino-acid racemase: alr.
  D-Serine <=> Pyruvate. D-Serine <=> Pyruvate + Ammonia (R00221, EC 4.3.1.18). Catalysed by D-serine dehydratase: dsdA (NCTC12917_02967).
  L-Ornithine <=> D-Ornithine (R00672, EC 5.1.1.10). Catalysed by amino-acid racemase: ygeA; amino-acid racemase: alr.
  D-Phenylalanine => Phenylpyruvate. D-Phenylalanine + H2O + Quinone <=> Phenylpyruvate + Ammonia + Hydroquinone (R01374, EC 1.4.5.1). Catalysed by D-amino-acid dehydrogenase: dadA (NCTC12917_02314).
  L-Cysteine <=> D-Cysteine (R00903, EC 5.1.1.10). Catalysed by amino-acid racemase: ygeA; amino-acid racemase: alr.
  LL-2,6-Diaminoheptanedioate <=> meso-2,6-Diaminoheptanedioate (R02735, EC 5.1.1.7). Catalysed by diaminopimelate epimerase: dapF (NCTC12917_00386).
  meso-2,6-Diaminoheptanedioate => L-Lysine. meso-2,6-Diaminoheptanedioate <=> L-Lysine + CO2 (R00451, EC 4.1.1.20). Catalysed by diaminopimelate decarboxylase: lysA (NCTC12917_00385).
  L-Lysine <=> D-Lysine (R00460, EC 5.1.1.10). Catalysed by amino-acid racemase: ygeA; amino-acid racemase: alr.

The pathway described above: D-Amino acid metabolism - Aeromonas encheleia
KEGG pathway ael00470
Class: Metabolism > Metabolism of other amino acids
